Organism: Cardamine hirsuta
Source: MapMan bin assignment (PLAZA 5.0)

Genes assigned to this bin (7):
CARHR086660, CARHR102570, CARHR122690, CARHR142140, CARHR169240, CARHR172300, CARHR258230

MapMan bin: Solute transport > carrier-mediated transport > CDF superfamily > CDF family > zinc cation transporter (Zn-CDF)
Identifier: 24.2.9.2.3
Parent bin: Solute transport > carrier-mediated transport > CDF superfamily > CDF family
